Oxidative phosphorylation in Fusarium pseudoanthophilum

Class: Energy metabolism. Proteins placed by automatic annotation (unreviewed entries).

Other members. Genes: FPANT_11491 (A0A8H5NQI2), FPANT_5650 (A0A8H5P7S4)
